EMBL GEMs Erwinia mallotivora BT MARDI: Pyruvate metabolism
Organism: Erwinia mallotivora BT MARDI
12 reactions and 22 genes.
The model file names no subsystems; reactions are grouped by the subsystem or pathway that their identifiers have in BiGG, VMH, KEGG or MetaCyc, so a group may be only a fragment of its pathway.

1. Acetate kinase, EC 2.7.2.15
   Acetate + ATP ⇌ Acetyl phosphate + ADP  (cytosol)
   Genes: purT [WP_034935846_1] or ackA [WP_034938124_1]

2. Phosphotransacetylase, EC 2.3.1.8
   Acetyl-CoA + Phosphate ⇌ Acetyl phosphate + CoA  (cytosol)
   Genes: WP_034938125.1

3. Acetyl-CoA synthetase, EC 6.2.1.1
   Acetate + ATP + CoA → Acetyl-CoA + AMP + Diphosphate  (cytosol)
   Genes: WP_034932866.1

4. Acetaldehyde dehydrogenase (acetylating), EC 1.2.1.10
   Acetaldehyde + CoA + NAD+ ⇌ Acetyl-CoA + H+ + NADH  (cytosol)
   Genes: WP_034933890.1 or WP_034940966.1 or WP_034941804.1

5. Acetaldehyde dehydrogenase
   Acetyl-CoA + 2 H+ + 2 NADH → CoA + Ethanol + 2 NAD+  (cytosol)
   Genes: WP_034940966.1

6. Alcohol dehydrogenase (ethanol), EC 1.1.1.71
   Ethanol + NAD+ ⇌ Acetaldehyde + H+ + NADH  (cytosol)
   Genes: WP_034933892.1 or adhP [WP_034934635_1] or acuI [WP_034936648_1] or WP_034937198.1 or OCH36_RS01615 [WP_034937933_1] or WP_034940966.1 or WP_034941804.1

7. Alcohol dehydrogenase  reverse rxn  acetaldehyde   ethanol, EC 1.1.1.71
   Acetaldehyde + H+ + NADH → Ethanol + NAD+  (cytosol)
   Genes: adhP [WP_034934635_1] or acuI [WP_034936648_1] or WP_034937198.1

8. Aldose reductase (acetol)
   Acetol + H+ + NADPH → (S)-Propane-1,2-diol + NADP+  (cytosol)

9. (S)-Malate:(acceptor) oxidoreductase, EC 1.1.5.4
   FAD + L-Malate → FADH2 + Oxaloacetate  (cytosol)
   Genes: WP_034939725.1

10. Oxaloacetate decarboxylase, EC 4.1.1.3
   H+ + Oxaloacetate → CO2 + Pyruvate  (cytosol)
   Genes: WP_034935845.1

11. D-lactate dehydrogenase, EC 1.1.1.28
   D-Lactate + NAD+ ⇌ H+ + NADH + Pyruvate  (cytosol)
   Genes: WP_034933014.1

12. Pyruvate formate lyase, EC 2.3.1.54
   CoA + Pyruvate → Acetyl-CoA + Formate  (cytosol)
   Genes: grcA [WP_034936010_1] or (WP_034933893.1 and WP_052018648.1) or (WP_034934084.1 and WP_034934123.1) or (grcA [WP_034936010_1] and pflA [WP_034941181_1]) or (pflB [WP_034941179_1] and pflA [WP_034941181_1]) or (grcA [WP_034936010_1] and pflB [WP_034941179_1] and pflA [WP_034941181_1])

Genes: WP_034933890.1, WP_034940966.1, WP_034941804.1, purT, ackA, WP_034932866.1, adhP, acuI, WP_034937198.1, WP_034933892.1, OCH36_RS01615, WP_034939725.1, WP_034933014.1, WP_034935845.1, grcA, WP_034933893.1, WP_052018648.1, WP_034934084.1, WP_034934123.1, pflA, pflB, WP_034938125.1